A KEGG organism pathway
Organism: Bdellovibrio bacteriovorus Tiberius (Prokaryotes > Bacteria > Bdellovibrionota > Bdellovibrio)
Derived from the reference map by orthology, which does not show that the pathway is active here.

## Reactions
  Glycine => L-Serine. 5,10-Methylenetetrahydrofolate + Glycine + H2O <=> Tetrahydrofolate + L-Serine (R00945, EC 2.1.2.1). Catalysed by glycine hydroxymethyltransferase: glyA (Bdt_1977).
  2-Phospho-D-glycerate <=> Phosphoenolpyruvate. 2-Phospho-D-glycerate <=> Phosphoenolpyruvate + H2O (R00658, EC 4.2.1.11). Catalysed by enolase 1/2/3: eno (Bdt_0754).
  Phosphoenolpyruvate => Oxaloacetate. Orthophosphate + Oxaloacetate <=> H2O + Phosphoenolpyruvate + CO2 (R00345, EC 4.1.1.31). Catalysed by phosphoenolpyruvate carboxylase: ppc (Bdt_0579).
  Oxaloacetate => (S)-Malate. (S)-Malate + NAD+ <=> Oxaloacetate + NADH + H+ (R00342, EC 1.1.1.37). Catalysed by malate dehydrogenase: mdh (Bdt_0879).
  Acetate <=> Acetyl-CoA. ATP + Acetate + CoA <=> AMP + Diphosphate + Acetyl-CoA (R00235, EC 6.2.1.1). Catalysed by acetyl-CoA synthetase: acs (Bdt_1282), Bdt_0492.
  (2R)-3-Sulfolactate => 3-Sulfopyruvate. (2R)-3-Sulfolactate + NAD+ <=> 3-Sulfopyruvate + NADH + H+ (R07136, EC 1.1.1.37). Catalysed by malate dehydrogenase: mdh.
  Glycerone phosphate <=> D-Fructose 1,6-bisphosphate. D-Fructose 1,6-bisphosphate <=> Glycerone phosphate + D-Glyceraldehyde 3-phosphate (R01068, EC 4.1.2.13). Catalysed by fructose-bisphosphate aldolase, class I: fba (Bdt_2292).
  D-Fructose 6-phosphate => D-Fructose 1,6-bisphosphate. ATP + D-Fructose 6-phosphate <=> ADP + D-Fructose 1,6-bisphosphate (R00756, EC 2.7.1.11). Catalysed by 6-phosphofructokinase 1: Bdt_3301.
  3-Phospho-D-glycerate => 3-Phosphonooxypyruvate. 3-Phospho-D-glycerate + NAD+ <=> 3-Phosphonooxypyruvate + NADH + H+ (R01513, EC 1.1.1.95). Catalysed by D-3-phosphoglycerate dehydrogenase / 2-oxoglutarate reductase: serA (Bdt_2828), serA (Bdt_1456).
  L-Serine => 5,10-Methylenetetrahydromethanopterin. L-Serine + 5,6,7,8-Tetrahydromethanopterin <=> 5,10-Methylenetetrahydromethanopterin + Glycine + H2O (R09099, EC 2.1.2.1). Catalysed by glycine hydroxymethyltransferase: glyA.
  2-Phospho-D-glycerate <=> 3-Phospho-D-glycerate (R01518, EC 5.4.2.11). Catalysed by 2,3-bisphosphoglycerate-dependent phosphoglycerate mutase: gpmA (Bdt_2646).
  S-(Hydroxymethyl)glutathione => S-Formylglutathione. S-(Hydroxymethyl)glutathione + NAD+ <=> S-Formylglutathione + NADH + H+ (R06983, EC 1.1.1.284). Catalysed by S-(hydroxymethyl)glutathione dehydrogenase / alcohol dehydrogenase: adhC (Bdt_0860).
  S-Formylglutathione => Formate. S-Formylglutathione + H2O <=> Formate + Glutathione (R00527, EC 3.1.2.12). Catalysed by S-formylglutathione hydrolase: esd (Bdt_0861).

## Compounds on the reference map, across all species
CO2; Pyruvate; Acetyl-CoA; Acetate; Oxaloacetate; Glycine; Glyoxylate; Formate; L-Serine; Formaldehyde; Phosphoenolpyruvate; L-Tyrosine; D-Fructose 6-phosphate; Tetrahydrofolate; Glycerone phosphate; D-Glyceraldehyde 3-phosphate; Methanol; 5,10-Methylenetetrahydrofolate; (S)-Malate; Hydroxypyruvate; Glycerone; 3-Phospho-D-glycerate; D-Ribulose 5-phosphate; Methylamine; Acetyl phosphate; D-Xylulose 5-phosphate; CO; D-Glycerate; 2-Oxoadipate; D-Fructose 1,6-bisphosphate; Tyramine; Dimethylamine; Trimethylamine; Sulfoacetaldehyde; 2-Phospho-D-glycerate; Methanofuran; Coenzyme F420; Formylmethanofuran; O-Phospho-L-serine; S-Formylglutathione; N-Methyl-L-glutamate; Reduced coenzyme F420; Trimethylamine N-oxide; 5,6,7,8-Tetrahydromethanopterin; 5-Formyl-5,6,7,8-tetrahydromethanopterin; Methane; 3-Phosphonooxypyruvate; Coenzyme M; 2-(Methylthio)ethanesulfonate; 5,10-Methenyltetrahydromethanopterin; L-Malyl-CoA; 5,10-Methylenetetrahydromethanopterin; 5-Methyl-5,6,7,8-tetrahydromethanopterin; Coenzyme B; 5-Amino-6-(1-D-ribitylamino)uracil; Coenzyme M 7-mercaptoheptanoylthreonine-phosphate heterodisulfide; 3-Sulfopyruvate; D-arabino-Hex-3-ulose 6-phosphate; (2R)-O-Phospho-3-sulfolactate; (2R)-3-Sulfolactate; S-(Hydroxymethyl)glutathione; (R)-(Homo)2-citrate; 2-Oxopimelate; 2-Oxosuberate; 7-Oxoheptanoic acid; 7-Mercaptoheptanoic acid; 7-Mercaptoheptanoylthreonine; (-)-threo-Iso(homo)2-citrate; (R)-(Homo)3-citrate; (-)-threo-Iso(homo)3-citrate; 5-Methyl-H4SPT; Tetrahydrosarcinapterin; Coenzyme F420-3; Coenzyme F420-1; Coenzyme F420-0; 7,8-Didemethyl-8-hydroxy-5-deazariboflavin; (2S)-Lactyl-2-diphospho-5'-guanosine; (2S)-2-Phospholactate; cis-(Homo)2-aconitate; cis-(Homo)3-aconitate; gamma-Glutamyltyramine; (5-Formylfuran-3-yl)methyl phosphate; [5-(Aminomethyl)furan-3-yl]methyl phosphate; [5-(Aminomethyl)furan-3-yl]methyl diphosphate; (4-{4-[2-(gamma-L-Glutamylamino)ethyl]phenoxymethyl}furan-2-yl)methanamine; 5-Amino-5-(4-hydroxybenzyl)-6-(D-ribitylimino)-5,6-dihydrouracil; Dehydro coenzyme F420-0; Enolpyruvoyl-2-diphospho-5'-guanosine

The pathway described above: Methane metabolism - Bdellovibrio bacteriovorus Tiberius
KEGG pathway bbat00680
Class: Metabolism > Energy metabolism

Methane is metabolized principally by methanotrophs and methanogens in the global carbon cycle. Methanotrophs consume methane as the only source of carbon, while methanogens produce methane as a metabolic byproduct. Methylotrophs, which are microorganisms that can obtain energy for growth by oxidizing one-carbon compounds, such as methanol and methane, are situated between methanotrophs and methanogens. Methanogens can obtain energy for growth by converting a limited number of substrates to methane under anaerobic conditions. Three types of methanogenic pathways are known: CO2 to methane, methanol to methane, and acetate to methane. Methanogens use 2-mercaptoethanesulfonate (CoM; coenzyme M) as the terminal methyl carrier in methanogenesis and have four enzymes for CoM biosynthesis. Coenzyme B-Coenzyme M heterodisulfide reductase (Hdr), requiring for the final reaction steps of methanogenic pathway, is divided into two types: cytoplasmic HdrABC in most methanogens and membrane-bound HdrED in Methanosarcina species. In methanotrophs and methyltrophs methane is oxidized to form formaldehyde, which is at the diverging point for further oxidation to CO2 for energy source and assimilation for biosynthesis. There are three pathways that convert formaldehyde to C2 or C3 compounds: serine pathway, ribulose monophosphate pathway, and xylulose monophosphate pathway. The first two pathways are found in prokaryotes and the third is found in yeast. As a special case of methylotrophs, various amines can be used as carbon sources in trimethylamine metabolism.

## Related pathways
  Glycolysis / Gluconeogenesis; Pentose phosphate pathway; Glycine, serine and threonine metabolism; Lysine biosynthesis; Glyoxylate and dicarboxylate metabolism; Other carbon fixation pathways; Riboflavin metabolism; Folate biosynthesis; Nitrogen metabolism; Sulfur metabolism
